Protoporphyrin-IX biosynthesis in Cyanoderma ruficeps

Class: Porphyrin-containing compound metabolism. Proteins placed by automatic annotation (unreviewed entries).

Sub-pathway: 5-aminolevulinate from glycine
Step 1 of 1: 5-aminolevulinate synthase (EC 2.3.1.37). Genes: ENSCRFG00000007420.1 (A0A8C3QPY6)
  succinyl-CoA + glycine + H(+) = 5-aminolevulinate + CO2 + CoA [RHEA:12921]

Sub-pathway: coproporphyrinogen-III from 5-aminolevulinate
Step 1 of 4: porphobilinogen synthase (EC 4.2.1.24). Genes: ENSCRFG00000009933.1 (A0A8C3QXV3)
  2 5-aminolevulinate = porphobilinogen + 2 H2O + H(+) [RHEA:24064]
Step 2 of 4: hydroxymethylbilane synthase (EC 2.5.1.61). Genes: ENSCRFG00000003225.1 (A0A8C3P2Z0)
  4 porphobilinogen + H2O = hydroxymethylbilane + 4 NH4(+) [RHEA:13185]
Step 3 of 4: uroporphyrinogen-III synthase (EC 4.2.1.75). Genes: ENSCRFG00000015329.1 (A0A8C3RI91)
  hydroxymethylbilane = uroporphyrinogen III + H2O [RHEA:18965]
Step 4 of 4: uroporphyrinogen decarboxylase (EC 4.1.1.37). Genes: ENSCRFG00000008831.1 (A0A8C3QVK4)
  uroporphyrinogen III + 4 H(+) = coproporphyrinogen III + 4 CO2 [RHEA:19865]
  uroporphyrinogen I + 4 H(+) = coproporphyrinogen I + 4 CO2 [RHEA:31239]

Sub-pathway: protoporphyrinogen-IX from coproporphyrinogen-III (O2 route)
Step 1 of 1: coproporphyrinogen oxidase (EC 1.3.3.3). Genes: ENSCRFG00000005063.1 (A0A8C3QHR2)
  coproporphyrinogen III + O2 + 2 H(+) = protoporphyrinogen IX + 2 CO2 + 2 H2O [RHEA:18257]
